Target: Mob2
Organism: Mus musculus (translated from human by orthology)
Identifier: Q8VI63
Protein name: MOB kinase activator 2

Regulation collected from pathway and interaction resources:
1. Stk38 (Serine/threonine-protein kinase 38) acts on Mob2 [HINT, IntAct, PhosphoPoint; PMID 25852190, 32707033, 33961781]
2. Binding partners, no direction known: Stk38l [HINT, IntAct; PMID 24366813, 25852190, 30108113, 33961781, 35271311, 32296183]